AGORA2 Mesorhizobium loti MAFF303099: Propanoate metabolism
Organism: Mesorhizobium loti MAFF303099
13 reactions and 27 genes.
Reactions are grouped by the subsystem they have in other AGORA2 strains.

1. 2-Hydroxybutyrate:NAD+ Oxidoreductase (2HBO), EC 1.1.1.27
   2-Hydroxybutyrate + Nicotinamide adenine dinucleotide ⇌ 2-Oxobutanoate + proton + Nicotinamide adenine dinucleotide - reduced  (cytoplasm)
   Genes: g.571.peg.2750 or g.571.peg.4907 or g.571.peg.1109

2. Acetoacetyl Coenzyme A:Acetate Coa-Transferase (AACOAT), EC 6.2.1.16
   Acetoacetate + ATP + Coenzyme A → Acetoacetyl-CoA + AMP + Diphosphate  (cytoplasm)
   Genes: g.571.peg.4820 or (unknown gene and (g.571.peg.4490 or g.571.peg.3611 or g.571.peg.5655 or g.571.peg.3165 or g.571.peg.24 or g.571.peg.4806 or g.571.peg.4080 or g.571.peg.2418 or g.571.peg.4886 or g.571.peg.6577))

3. 2-Hydroxybutane-1,2,4-tricarboxylate hydro-lyase (MCITD2)
   Homocitrate ⇌ Water + cis-Homoaconitate (iAF692)  (cytoplasm)
   Genes: g.571.peg.187

4. Methylmalonyl-CoA mutase (MMM2r), EC 5.4.99.2
   Succinyl-CoA ⇌ (R)-methylmalonyl-CoA(5-)  (cytoplasm)
   Genes: g.571.peg.5359

5. methylmalonyl-CoA epimerase (MME), EC 5.1.99.1
   (R)-methylmalonyl-CoA(5-) ⇌ (S)-methylmalonyl-CoA(5-)  (cytoplasm)
   Genes: g.571.peg.263 or g.571.peg.6240

6. (S)-Methylmalonyl-CoA hydrolase (MMCOAH)
   Water + (S)-methylmalonyl-CoA(5-) ⇌ Methylmalonate + Coenzyme A + proton  (cytoplasm)
   Genes: g.571.peg.1387

7. S 2 Methyl 3 oxopropanoyl CoA pyruvate carboxyltransferase (PYRCT)
   (S)-methylmalonyl-CoA(5-) + Pyruvate ⇌ Oxaloacetate + Propanoyl-CoA  (cytoplasm)
   Genes: g.571.peg.4980

8. Malonyl CoA pyruvate carboxytransferase (MALCOAPYRCT)
   Malonyl-CoA + Pyruvate ⇌ Acetyl-CoA + Oxaloacetate  (cytoplasm)
   Genes: g.571.peg.4980

9. 2-Methylcitrate Synthase (MCITS), EC 2.3.3.5
   Water + Oxaloacetate + Propanoyl-CoA → 2-methylcitrate(3-) + Coenzyme A + proton  (cytoplasm)
   Genes: g.571.peg.2282

10. Propionyl-CoA carboxylase (PPCOAC), EC 6.4.1.3
   ATP + Bicarbonate + Propanoyl-CoA → ADP + proton + (S)-methylmalonyl-CoA(5-) + hydrogenphosphate  (cytoplasm)
   Genes: g.571.peg.1736

11. 3-Oxopropanoate:NADP+ oxidoreductase (decarboxylating, CoA-acetylating) (MMSAD5)
   Coenzyme A + 3-oxopropanoate + Nicotinamide adenine dinucleotide phosphate ⇌ proton + Malonyl-CoA + Nicotinamide adenine dinucleotide phosphate - reduced  (cytoplasm)
   Genes: g.571.peg.2693

12. Propionate kinase (PPAKr), EC 2.7.2.1
   ADP + Propanoyl phosphate ⇌ ATP + Propionate  (cytoplasm)
   Genes: g.571.peg.4582

13. Acetate Coenzyme A Ligase (ADP-Forming) (ACCOAL), EC 6.2.1.13
   ATP + Coenzyme A + Propionate → ADP + hydrogenphosphate + Propanoyl-CoA  (cytoplasm)
   Genes: (g.571.peg.2302 or g.571.peg.4885 or g.571.peg.3721) and unknown gene